UMP biosynthesis via de novo pathway in Chengkuizengella marina

Class: Pyrimidine metabolism. Proteins placed by automatic annotation (unreviewed entries).

Sub-pathway: (S)-dihydroorotate from bicarbonate
Step 1 of 3: carbamoyl-phosphate synthase (glutamine-hydrolyzing) (EC 6.3.5.5); glutaminase (EC 3.5.1.2). Genes: carA (ERL59_10780, A0A6N9Q3R5)
  hydrogencarbonate + L-glutamine + 2 ATP + H2O = carbamoyl phosphate + L-glutamate + 2 ADP + phosphate + 2 H(+) [RHEA:18633]
  L-glutamine + H2O = L-glutamate + NH4(+) [RHEA:15889]
Step 1 of 3: carbamoyl-phosphate synthase (glutamine-hydrolyzing) (EC 6.3.5.5); carbamoyl-phosphate synthase (ammonia) (EC 6.3.4.16). Genes: carB (ERL59_10785, A0A6N9Q3Q6)
  hydrogencarbonate + L-glutamine + 2 ATP + H2O = carbamoyl phosphate + L-glutamate + 2 ADP + phosphate + 2 H(+) [RHEA:18633]
  hydrogencarbonate + NH4(+) + 2 ATP = carbamoyl phosphate + 2 ADP + phosphate + 2 H(+) [RHEA:18029]
Step 2 of 3: aspartate carbamoyltransferase (EC 2.1.3.2). Genes: pyrB (ERL59_10770, A0A6N9Q435)
  carbamoyl phosphate + L-aspartate = N-carbamoyl-L-aspartate + phosphate + H(+) [RHEA:20013]
Step 3 of 3: dihydroorotase (EC 3.5.2.3). Genes: pyrC (ERL59_10775, A0A6N9Q3P1)
  (S)-dihydroorotate + H2O = N-carbamoyl-L-aspartate + H(+) [RHEA:24296]

Sub-pathway: orotate from (S)-dihydroorotate (quinone route)
Step 1 of 1: dihydroorotate dehydrogenase (quinone) (EC 1.3.5.2); dihydroorotate dehydrogenase (NAD(+)) (EC 1.3.1.14). Genes: pyrD (ERL59_05560, A0A6N9Q2G2)
  (S)-dihydroorotate + a quinone = orotate + a quinol [RHEA:30187]
  (S)-dihydroorotate + NAD(+) = orotate + NADH + H(+) [RHEA:13513]

Sub-pathway: UMP from orotate
Step 1 of 2: orotate phosphoribosyltransferase (EC 2.4.2.10). Genes: pyrE (ERL59_10795, A0A6N9Q3N7)
  orotidine 5'-phosphate + diphosphate = orotate + 5-phospho-alpha-D-ribose 1-diphosphate [RHEA:10380]
Step 2 of 2: orotidine-5'-phosphate decarboxylase (EC 4.1.1.23). Genes: pyrF (ERL59_10790, A0A6N9Q3R7)
  orotidine 5'-phosphate + H(+) = UMP + CO2 [RHEA:11596]
